Pathway: Thermogenesis - Budorcas taxicolor (takin)
KEGG pathway btax04714
Organism: Budorcas taxicolor (takin) (Eukaryotes > Animals > Mammals > Artiodactyla)
Genes are placed on KEGG's reference pathway by orthology. The organism may not use every step.
Class: Organismal Systems > Environmental adaptation

Interactions and regulation (reference wiring, genes placed by orthology):
* Key: -> activation, -| inhibition, => induced expression, =| repressed expression, --- binding, -+- dissociation, ..> indirect effect, -/- lost interaction, ... state change.
* Triiodothyronine -| PRKAA2 group (PRKAA2, PRKAA1, PRKAB2, PRKAB1, PRKAG3, PRKAG2, PRKAG1) (indirect effect)
* PRKAA2 group -| L-Noradrenaline (indirect effect)
* L-Noradrenaline -> ADRB3
* ADRB3 -> GNAS/128058829 [GNAS]
* GNAS/128058829 [GNAS] -> ADCY1 group (ADCY1, ADCY2, ADCY3, ADCY4, ADCY5, ADCY6, ADCY7, ADCY8, ADCY9, ADCY10, 128056822 [ADCY10])
* ADCY1 group -> 3',5'-Cyclic AMP
* 3',5'-Cyclic AMP -> PRKACB/PRKACA
* PRKACB/PRKACA -> PLIN1; LIPE; CREB1 group (CREB1, CREB3L4, CREB3L2, CREB3L3, CREB3, CREB3L1, CREB5, 128071103 [CREB1]); KDM3B/KDM3A; MAP3K5 (phosphorylation)
* MAP3K5 -> MAP2K3 (phosphorylation)
* MAP2K3 -> MAPK11 group (MAPK11, MAPK12, MAPK14, MAPK13) (phosphorylation)
* MAPK11 group -> PPARGC1A; ATF2 (phosphorylation)
* PPARGC1A => UCP1
* ATF2 => PPARGC1A; FGF21; ZNF516; UCP1
* ZNF516 --- KDM1A
* KDM3B/KDM3A --- SMARCA4 group (SMARCA4, SMARCA2, SMARCB1, SMARCC1, SMARCC2, SMARCD3, SMARCD1, SMARCD2, SMARCE1, ACTB, ACTG1, ACTL6A, ACTL6B, ARID1B, ARID1A, DPF3, DPF1); PPARG
* KDM3B/KDM3A => UCP1
* SMARCA4 group --- PPARG
* CREB1 group => ZNF516; UCP1
* PLIN1 ..> LIPE
* Anandamide -> CNR1
* CNR1 -| ADCY1 group
* 2-Arachidonoylglycerol -> CNR1
* PRDM16 --- ZNF516; KDM1A
* Nicotine -| PRKAA2 group (indirect effect)
* Estradiol-17beta -| PRKAA2 group (indirect effect)
* GCG -| PRKAA2 group (indirect effect)
* 128045045 [BMP8]/128045056 [BMP8] -| PRKAA2 group (indirect effect)
* Fatty acid -> UCP1
* FGF21 -> FGFR1
* FGFR1 -> FRS2
* FRS2 -> GRB2
* GRB2 -> SOS2/SOS1
* SOS2/SOS1 -> HRAS/KRAS/NRAS
* HRAS/KRAS/NRAS -> RPS6KA2 group (RPS6KA2, RPS6KA1, RPS6KA6, RPS6KA3) (indirect effect)
* RPS6KA2 group -| TSC1/TSC2 (phosphorylation)
* TSC1/TSC2 -| RHEB
* RHEB -> RPTOR; MTOR; MLST8
* MTOR --- MLST8
* MTOR -> RPS6KB1/RPS6KB2 (phosphorylation)
* RPS6KB1/RPS6KB2 -> RPS6/128055152 [RP-S6e] (phosphorylation)
* RPS6/128055152 [RP-S6e] => UCP1; FGF21
* RPTOR --- MTOR
* KLB --- FGFR1
* NPR1 -> 3',5'-Cyclic GMP
* 3',5'-Cyclic GMP -> PRKG1/PRKG2
* PRKG1/PRKG2 -> PLIN1; LIPE; MAPK11 group (phosphorylation)
* AKT1S1 -| RPTOR; MTOR

Genes:
* SDHA (128066232): succinate dehydrogenase [ubiquinone] flavoprotein subunit, mitochondrial [K00234; EC 1.3.5.1]
* SDHB (128069029): succinate dehydrogenase [ubiquinone] iron-sulfur subunit, mitochondrial isoform X1 [K00235; EC 1.3.5.1]
* SDHC (128044593): succinate dehydrogenase cytochrome b560 subunit, mitochondrial isoform X1 [K00236]
* 128050328: succinate dehydrogenase (ubiquinone) cytochrome b560 subunit [K00236]
* 128055900: succinate dehydrogenase (ubiquinone) membrane anchor subunit [K00237]
* SDHD (128060079): succinate dehydrogenase [ubiquinone] cytochrome b small subunit, mitochondrial [K00237]
* 128062194: succinate dehydrogenase (ubiquinone) membrane anchor subunit [K00237]
* 128054757: cytochrome b-c1 complex subunit Rieske, mitochondrial-like [K00411; EC 7.1.1.8]
* 128063107: cytochrome b-c1 complex subunit Rieske, mitochondrial [K00411; EC 7.1.1.8]
* CYTB (8250972): cytochrome b [K00412]
* 128059285: ubiquinol-cytochrome c reductase cytochrome c1 subunit [K00413]
* 128065950: cytochrome b-c1 complex subunit 1, mitochondrial [K00414]
* 128063714: cytochrome b-c1 complex subunit 2, mitochondrial [K00415]
* 128045003: ubiquinol-cytochrome c reductase subunit 6 [K00416]
* 128045475: ubiquinol-cytochrome c reductase subunit 6 [K00416]
* 128046897: ubiquinol-cytochrome c reductase subunit 6 [K00416]
* 128059229: ubiquinol-cytochrome c reductase subunit 7 [K00417]
* 128051423: ubiquinol-cytochrome c reductase subunit 8 [K00418]
* MGLL (128049433): monoglyceride lipase isoform X1 [K01054; EC 3.1.1.23]
* 128044947: fatty acid CoA ligase Acsl3 [K01897; EC 6.2.1.3]
* ACSL6 (128050336): long-chain-fatty-acid--CoA ligase 6 [K01897; EC 6.2.1.3]
* ACSL5 (128068046): long-chain-fatty-acid--CoA ligase 5 isoform X1 [K01897; EC 6.2.1.3]
* ACSL1 (128068396): long-chain-fatty-acid--CoA ligase 1 isoform X1 [K01897; EC 6.2.1.3]
* ACSL3 (128069694): fatty acid CoA ligase Acsl3 [K01897; EC 6.2.1.3]
* ACSL4 (128069851): long-chain-fatty-acid--CoA ligase 4 isoform X1 [K01897; EC 6.2.1.3]
* ATP8 (8250964): ATP synthase F0 subunit 8 [K02125]
* ATP6 (8250965): ATP synthase F0 subunit 6 [K02126]
* ATP5PB (128044778): ATP synthase F(0) complex subunit B1, mitochondrial [K02127]
* ATP5MC2 (128047760): ATP synthase F(0) complex subunit C2, mitochondrial [K02128]
* ATP5MC1 (128064942): ATP synthase F(0) complex subunit C1, mitochondrial [K02128]
* ATP5MC3 (128069351): ATP synthase F(0) complex subunit C3, mitochondrial [K02128]
* ATP5MF (128070737): F-type H+-transporting ATPase subunit f [K02130]
* ATP5PF (128046026): ATP synthase-coupling factor 6, mitochondrial [K02131]
* 128052458: LOW QUALITY PROTEIN: ATP synthase subunit alpha, mitochondrial-like [K02132]
* 128066651: LOW QUALITY PROTEIN: ATP synthase subunit alpha, mitochondrial-like [K02132]
* ATP5F1A (128067277): ATP synthase subunit alpha, mitochondrial [K02132]
* ATP5F1B (128047302): ATP synthase subunit beta, mitochondrial [K02133; EC 7.1.2.2]
* ATP5F1D (128051117): ATP synthase subunit delta, mitochondrial [K02134]
* ATP5F1C (128058482): ATP synthase subunit gamma, mitochondrial isoform X1 [K02136]
* ATP5PO (128050383): ATP synthase subunit O, mitochondrial [K02137]
* 128046837: ATP synthase subunit d, mitochondrial-like [K02138]
* ATP5PD (128065156): ATP synthase subunit d, mitochondrial [K02138]
* ATP5MG (128060393): F-type H+-transporting ATPase subunit g [K02140]
* COX1 (8250962): cytochrome c oxidase subunit I [K02256; EC 7.1.1.9]
* 128065056: protoheme IX farnesyltransferase, mitochondrial [K02257; EC 2.5.1.141]
* 128064523: cytochrome c oxidase assembly protein subunit 11 [K02258]
* COX15 (128067739): cytochrome c oxidase assembly protein COX15 homolog [K02259; EC 1.17.99.9]
* 128052525: cytochrome c oxidase assembly protein subunit 17 [K02260]
* COX2 (8250963): cytochrome c oxidase subunit II [K02261]
* COX3 (8250966): cytochrome c oxidase subunit III [K02262]
* 128058730: cytochrome c oxidase subunit 4 [K02263]
* 128063106: cytochrome c oxidase subunit 4 [K02263]
* 128066743: cytochrome c oxidase subunit 5a [K02264]
* 128056132: cytochrome c oxidase subunit 5b [K02265]
* 128043457: cytochrome c oxidase subunit 6a [K02266]
* 128062396: cytochrome c oxidase subunit 6a [K02266]
* 128063483: cytochrome c oxidase subunit 6b [K02267]
* 128063570: cytochrome c oxidase subunit 6b [K02267]
* 128053423: cytochrome c oxidase subunit 7a [K02270]
* COX7A2L (128056188): cytochrome c oxidase subunit 7a [K02270]
* 128063622: cytochrome c oxidase subunit 7a [K02270]
* 128071326: cytochrome c oxidase subunit 7a [K02270]
* 128070083: cytochrome c oxidase subunit 7b [K02271]
* HRAS (128068689): GTPase HRas isoform X1 [K02833]
* RPS6 (128052165): 40S ribosomal protein S6 [K02991]
* 128055152: small subunit ribosomal protein S6e [K02991]
* SOS2 (128053892): son of sevenless homolog 2 [K03099]
* SOS1 (128055374): son of sevenless homolog 1 [K03099]
* ND1 (8250974): NADH dehydrogenase subunit 1 [K03878; EC 7.1.1.2]
* ND2 (8250973): NADH dehydrogenase subunit 2 [K03879; EC 7.1.1.2]
* ND3 (8250967): NADH dehydrogenase subunit 3 [K03880; EC 7.1.1.2]
* ND4 (8250969): NADH dehydrogenase subunit 4 [K03881; EC 7.1.1.2]
* ND4L (8250968): NADH dehydrogenase subunit 4L [K03882; EC 7.1.1.2]
* ND5 (8250970): NADH dehydrogenase subunit 5 [K03883; EC 7.1.1.2]
* ND6 (8250971): NADH dehydrogenase subunit 6 [K03884; EC 7.1.1.2]
* NDUFS1 (128063561): NADH-ubiquinone oxidoreductase 75 kDa subunit, mitochondrial [K03934; EC 7.1.1.2]
* NDUFS2 (128044487): NADH dehydrogenase [ubiquinone] iron-sulfur protein 2, mitochondrial [K03935; EC 7.1.1.2]
* NDUFS3 (128060120): NADH dehydrogenase [ubiquinone] iron-sulfur protein 3, mitochondrial [K03936; EC 7.1.1.2]
* NDUFS4 (128066111): NADH dehydrogenase [ubiquinone] iron-sulfur protein 4, mitochondrial [K03937]
* NDUFS5 (128045154): NADH dehydrogenase [ubiquinone] iron-sulfur protein 5 [K03938]
* NDUFS6 (128066127): NADH dehydrogenase [ubiquinone] iron-sulfur protein 6, mitochondrial [K03939]
* NDUFS7 (128050799): NADH dehydrogenase [ubiquinone] iron-sulfur protein 7, mitochondrial [K03940; EC 7.1.1.2]
* NDUFS8 (128068819): NADH dehydrogenase [ubiquinone] iron-sulfur protein 8, mitochondrial isoform X1 [K03941; EC 7.1.1.2]
* NDUFV1 (128068660): NADH dehydrogenase [ubiquinone] flavoprotein 1, mitochondrial [K03942; EC 7.1.1.2]
* 128058489: NADH dehydrogenase [ubiquinone] flavoprotein 2, mitochondrial-like [K03943; EC 7.1.1.2]
* NDUFV2 (128067418): NADH dehydrogenase [ubiquinone] flavoprotein 2, mitochondrial [K03943; EC 7.1.1.2]
* NDUFV3 (128045118): NADH dehydrogenase [ubiquinone] flavoprotein 3, mitochondrial isoform X1 [K03944]
* NDUFA2 (128050721): NADH dehydrogenase [ubiquinone] 1 alpha subcomplex subunit 2 [K03946]
* 128046973: NADH dehydrogenase (ubiquinone) 1 alpha subcomplex subunit 3 [K03947]
* NDUFA3 (128063056): NADH dehydrogenase [ubiquinone] 1 alpha subcomplex subunit 3 [K03947]
* COXFA4 (128046696): cytochrome c oxidase subunit NDUFA4 [K03948]
* COXFA4L2 (128048621): NADH dehydrogenase [ubiquinone] 1 alpha subcomplex subunit 4-like 2 [K03948]
* NDUFA5 (128046403): NADH dehydrogenase [ubiquinone] 1 alpha subcomplex subunit 5 [K03949]
* NDUFA6 (128048517): NADH dehydrogenase [ubiquinone] 1 alpha subcomplex subunit 6 [K03950]
* NDUFA7 (128051330): NADH dehydrogenase [ubiquinone] 1 alpha subcomplex subunit 7 [K03951]
* NDUFA8 (128056168): NADH dehydrogenase [ubiquinone] 1 alpha subcomplex subunit 8 [K03952]
* NDUFA9 (128047836): NADH dehydrogenase [ubiquinone] 1 alpha subcomplex subunit 9, mitochondrial [K03953]
* NDUFA10 (128044635): NADH dehydrogenase [ubiquinone] 1 alpha subcomplex subunit 10, mitochondrial [K03954]
* NDUFAB1 (128043191): acyl carrier protein, mitochondrial [K03955]
* NDUFA11 (128051437): NADH dehydrogenase [ubiquinone] 1 alpha subcomplex subunit 11 [K03956]
* NDUFB1 (128066874): NADH dehydrogenase [ubiquinone] 1 beta subcomplex subunit 1 [K03957]
* NDUFB2 (128046972): NADH dehydrogenase [ubiquinone] 1 beta subcomplex subunit 2, mitochondrial [K03958]
* NDUFB3 (128067868): NADH dehydrogenase [ubiquinone] 1 beta subcomplex subunit 3 isoform X1 [K03959]
* NDUFB4 (128053787): NADH dehydrogenase [ubiquinone] 1 beta subcomplex subunit 4 [K03960]
* NDUFB5 (128046653): NADH dehydrogenase [ubiquinone] 1 beta subcomplex subunit 5, mitochondrial [K03961]
* NDUFB6 (128052403): NADH dehydrogenase [ubiquinone] 1 beta subcomplex subunit 6 [K03962]
* NDUFB7 (128051202): NADH dehydrogenase [ubiquinone] 1 beta subcomplex subunit 7 [K03963]
* NDUFB8 (128067819): NADH dehydrogenase [ubiquinone] 1 beta subcomplex subunit 8, mitochondrial [K03964]
* NDUFB9 (128059268): NADH dehydrogenase [ubiquinone] 1 beta subcomplex subunit 9 [K03965]
* NDUFB10 (128043200): NADH dehydrogenase [ubiquinone] 1 beta subcomplex subunit 10 [K03966]
* NDUFC1 (128062454): NADH dehydrogenase [ubiquinone] 1 subunit C1, mitochondrial [K03967]
* NDUFC2 (128068963): NADH dehydrogenase [ubiquinone] 1 subunit C2 [K03968]
* ADRB3 (128068312): beta-3 adrenergic receptor [K04143]
* CNR1 (128053464): cannabinoid receptor 1 [K04277]
* PRKACB (128044465): cAMP-dependent protein kinase catalytic subunit beta [K04345; EC 2.7.11.11]
* PRKACA (128050339): cAMP-dependent protein kinase catalytic subunit alpha [K04345; EC 2.7.11.11]
* FGFR1 (128068375): fibroblast growth factor receptor 1 isoform X1 [K04362; EC 2.7.10.1]
* GRB2 (128064562): growth factor receptor-bound protein 2 [K04364]
* RPS6KA2 (128053046): ribosomal protein S6 kinase alpha-2 isoform X1 [K04373; EC 2.7.11.1]
* RPS6KA1 (128063260): ribosomal protein S6 kinase alpha-1 [K04373; EC 2.7.11.1]
* RPS6KA6 (128069871): ribosomal protein S6 kinase alpha-6 [K04373; EC 2.7.11.1]
* RPS6KA3 (128070615): ribosomal protein S6 kinase alpha-3 isoform X1 [K04373; EC 2.7.11.1]
* MAP3K5 (128053214): mitogen-activated protein kinase kinase kinase 5 [K04426; EC 2.7.11.25]
* MAP2K3 (128064641): dual specificity mitogen-activated protein kinase kinase 3 isoform X1 [K04432; EC 2.7.12.2]
* MAPK11 (128047426): mitogen-activated protein kinase 11 [K04441; EC 2.7.11.24]
* MAPK12 (128048391): mitogen-activated protein kinase 12 [K04441; EC 2.7.11.24]
* MAPK14 (128055294): mitogen-activated protein kinase 14 [K04441; EC 2.7.11.24]
* MAPK13 (128055801): mitogen-activated protein kinase 13 [K04441; EC 2.7.11.24]
* ATF2 (128065610): cyclic AMP-dependent transcription factor ATF-2 isoform X1 [K04450]
* GNAS (128058250): guanine nucleotide-binding protein G(s) subunit alpha isoforms XLas [K04632]
* 128058829: guanine nucleotide-binding protein G(s) subunit alpha [K04632]
* RPS6KB1 (128064578): ribosomal protein S6 kinase beta-1 [K04688; EC 2.7.11.1]
* RPS6KB2 (128068526): ribosomal protein S6 kinase beta-2 isoform X1 [K04688; EC 2.7.11.1]
* GCG (128043800): pro-glucagon [K05259]
* ACTB (128043956): actin, cytoplasmic 1 [K05692]
* ACTG1 (128064385): actin, cytoplasmic 2 [K05692]
* CREB1 (128061475): cyclic AMP-responsive element-binding protein 1 isoform X1 [K05870]
* 128071103: cyclic AMP-responsive element-binding protein 1 [K05870]
* LIPE (128063156): hormone-sensitive lipase isoform X1 [K07188; EC 3.1.1.79]
* PRKAA2 (128044580): 5'-AMP-activated protein kinase catalytic subunit alpha-2 [K07198; EC 2.7.11.31]
* PRKAA1 (128065926): 5'-AMP-activated protein kinase catalytic subunit alpha-1 isoform X1 [K07198; EC 2.7.11.31]
* PRKAB2 (128045108): 5'-AMP-activated protein kinase subunit beta-2 [K07199]
* PRKAB1 (128062051): 5'-AMP-activated protein kinase subunit beta-1 [K07199]
* PRKAG3 (128043818): 5'-AMP-activated protein kinase subunit gamma-3 isoform X1 [K07200]
* PRKAG2 (128046252): 5'-AMP-activated protein kinase subunit gamma-2 [K07200]
* PRKAG1 (128048815): 5'-AMP-activated protein kinase subunit gamma-1 isoform X1 [K07200]
* PPARGC1A (128049574): alpha peroxisome proliferator-activated receptor gamma coactivator 1-alpha [K07202]
* MTOR (128061687): serine/threonine-protein kinase mTOR [K07203; EC 2.7.11.1]
* RPTOR (128064589): regulatory-associated protein of mTOR isoform X1 [K07204]
* TSC1 (128056632): hamartin isoform X1 [K07206]
* TSC2 (128043920): tuberin isoform X1 [K07207]
* RHEB (128046520): GTP-binding protein Rheb [K07208]
* PRKG1 (128068042): cGMP-dependent protein kinase 1 [K07376; EC 2.7.11.12]
* KRAS (128047937): GTPase KRas [K07827]
* NRAS (128044537): GTPase NRas [K07828]
* ADCY1 (128046764): adenylate cyclase type 1 [K08041; EC 4.6.1.1]
* ADCY2 (128066123): adenylate cyclase type 2 [K08042; EC 4.6.1.1]
* ADCY3 (128056879): adenylate cyclase type 3 [K08043; EC 4.6.1.1]
* ADCY4 (128053854): adenylate cyclase type 4 isoform X1 [K08044; EC 4.6.1.1]
* ADCY5 (128067499): adenylate cyclase type 5 [K08045; EC 4.6.1.1]
* ADCY6 (128047362): adenylate cyclase type 6 isoform X1 [K08046; EC 4.6.1.1]
* ADCY7 (128063240): adenylate cyclase type 7 [K08047; EC 4.6.1.1]
* ADCY8 (128059256): adenylate cyclase type 8 [K08048; EC 4.6.1.1]
* ADCY9 (128043555): adenylate cyclase type 9 [K08049; EC 4.6.1.1]
* MLST8 (128065538): target of rapamycin complex subunit LST8 isoform X1 [K08266]
* PPARG (128048702): peroxisome proliferator-activated receptor gamma isoform X1 [K08530]
* CPT1A (128068663): carnitine O-palmitoyltransferase 1, liver isoform [K08765; EC 2.3.1.21]
* CPT2 (128044653): carnitine O-palmitoyltransferase 2, mitochondrial [K08766; EC 2.3.1.21]
* PLIN1 (128066951): perilipin-1 [K08768]
* UCP1 (128062558): solute carrier family 25 (mitochondrial uncoupling protein), member 7 [K08769]
* NDUFAF3 (128050672): NADH dehydrogenase [ubiquinone] 1 alpha subcomplex assembly factor 3 [K09008]
* CREB5 (128046584): cyclic AMP-responsive element-binding protein 5 isoform X1 [K09047]
* CREB3L4 (128044759): cyclic AMP-responsive element-binding protein 3-like protein 4 [K09048]
* CREB3L2 (128046532): cyclic AMP-responsive element-binding protein 3-like protein 2 [K09048]
* CREB3L3 (128051508): cyclic AMP-responsive element-binding protein 3-like protein 3 [K09048]
* CREB3 (128052214): cyclic AMP-responsive element-binding protein 3 isoform X1 [K09048]
* CREB3L1 (128060385): cyclic AMP-responsive element-binding protein 3-like protein 1 [K09048]
* ADCY10 (128045268): adenylate cyclase type 10 [K11265; EC 4.6.1.1]
* 128056822: adenylate cyclase type 10-like [K11265; EC 4.6.1.1]
* ACTL6A (128048073): actin-like protein 6A [K11340]
* NDUFB11 (128070595): NADH dehydrogenase [ubiquinone] 1 beta subcomplex subunit 11, mitochondrial [K11351]
* NDUFA12 (128048376): NADH dehydrogenase [ubiquinone] 1 alpha subcomplex subunit 12 [K11352]
* NDUFA13 (128051389): NADH dehydrogenase [ubiquinone] 1 alpha subcomplex subunit 13 [K11353]
* SIRT6 (128051160): NAD-dependent protein deacylase sirtuin-6 isoform X1 [K11416; EC 2.3.1.286]
* KDM1A (128043394): lysine-specific histone demethylase 1A isoform X1 [K11450; EC 1.14.99.66]
* SMARCA4 (128051400): transcription activator BRG1 isoform X1 [K11647; EC 5.6.2.-]
* SMARCA2 (128051988): probable global transcription activator SNF2L2 isoform X1 [K11647; EC 5.6.2.-]
* SMARCB1 (128062205): SWI\/SNF-related matrix-associated actin-dependent regulator of chromatin subfamily B member 1 isoform X1 [K11648]
* SMARCC1 (128044064): SWI\/SNF complex subunit SMARCC1 [K11649]
* SMARCC2 (128048987): SWI\/SNF complex subunit SMARCC2 isoform X1 [K11649]
* SMARCD3 (128046923): SWI\/SNF-related matrix-associated actin-dependent regulator of chromatin subfamily D member 3 [K11650]
* SMARCD1 (128047427): SWI\/SNF-related matrix-associated actin-dependent regulator of chromatin subfamily D member 1 isoform X1 [K11650]
* SMARCD2 (128065089): SWI\/SNF-related matrix-associated actin-dependent regulator of chromatin subfamily D member 2 [K11650]
* SMARCE1 (128064830): SWI\/SNF-related matrix-associated actin-dependent regulator of chromatin subfamily E member 1 isoform X1 [K11651]
* ACTL6B (128043474): actin-like protein 6B [K11652]
* ARID1B (128053205): AT-rich interactive domain-containing protein 1B [K11653]
* ARID1A (128068949): AT-rich interactive domain-containing protein 1A isoform X1 [K11653]
* NPR1 (128044424): atrial natriuretic peptide receptor 1 [K12323; EC 4.6.1.2]
* NPPA (128061259): natriuretic peptides A [K12334]
* NPPB (128061258): natriuretic peptides B [K12335]
* FRS2 (128048439): fibroblast growth factor receptor substrate 2 [K12461]
* SLC25A20 (128045259): solute carrier family 25 (mitochondrial carnitine/acylcarnitine transporter), member 20 [K15109]
* KDM3B (128050736): lysine-specific demethylase 3B [K15601; EC 1.14.11.65]
* KDM3A (128055371): lysine-specific demethylase 3A [K15601; EC 1.14.11.65]
* AKT1S1 (128063236): proline-rich AKT1 substrate 1 isoform X1 [K16184]
* 128045045: bone morphogenetic protein 8B [K16622]
* 128045056: bone morphogenetic protein 8B-like [K16622]
* PNPLA2 (128068534): patatin-like phospholipase domain-containing protein 2 [K16816; EC 3.1.1.3]
* 128049723: mitochondrial inner membrane protein COX18 [K17797]
* NDUFAF1 (128054097): NADH dehydrogenase [ubiquinone] 1 alpha subcomplex assembly factor 1 [K18159]
* NDUFAF2 (128065933): NADH dehydrogenase [ubiquinone] 1 alpha subcomplex assembly factor 2 [K18160]
* NDUFAF4 (128053417): NADH dehydrogenase [ubiquinone] 1 alpha subcomplex assembly factor 4 [K18161]
* 128070542: NADH dehydrogenase [ubiquinone] 1 alpha subcomplex assembly factor 4 [K18161]
* NDUFAF5 (128058521): NADH dehydrogenase [ubiquinone] 1 alpha subcomplex assembly factor 5 [K18162; EC 2.1.1.-]
* 128057719: NADH dehydrogenase [ubiquinone] 1 alpha subcomplex assembly factor 6 [K18163]
* NDUFAF6 (128059316): NADH dehydrogenase [ubiquinone] 1 alpha subcomplex assembly factor 6 [K18163]
* 128060689: NADH dehydrogenase [ubiquinone] 1 alpha subcomplex assembly factor 6 [K18163]
* NDUFAF7 (128055086): NADH dehydrogenase [ubiquinone] 1 alpha subcomplex assembly factor 7 [K18164]
* 128046621: cytochrome c oxidase assembly factor 1 [K18173]
* 128065312: cytochrome c oxidase assembly factor 3, animal type [K18175]
* 128060789: cytochrome c oxidase assembly factor 4 [K18177]
* 128056406: cytochrome c oxidase assembly factor 5 [K18178]
* 128048424: cytochrome c oxidase assembly factor 6 [K18179]
* 128045073: cytochrome c oxidase assembly factor 7 [K18180]
* 128054396: cytochrome c oxidase assembly protein subunit 16 [K18182]
* 128069610: cytochrome c oxidase assembly protein subunit 19 [K18183]
* 128061554: cytochrome c oxidase assembly protein subunit 20 [K18184]
* PRKG2 (128049712): cGMP-dependent protein kinase 2 [K19477; EC 2.7.11.12]
* CPT1B (128047276): carnitine O-palmitoyltransferase 1, muscle isoform isoform X1 [K19523; EC 2.3.1.21]
* CPT1C (128063480): carnitine O-palmitoyltransferase 1, brain isoform [K19524; EC 2.3.1.21]
* DPF3 (128054838): zinc finger protein DPF3 [K22198]
* DPF1 (128063328): zinc finger protein neuro-d4 [K22198]
* KLB (128050048): beta-klotho [K22404]
* PRDM16 (128061337): histone-lysine N-methyltransferase PRDM16 [K22410; EC 2.1.1.367]
* ZNF516 (128067469): zinc finger protein 516 [K22411]
* FGF21 (128064178): fibroblast growth factor 21 [K22429]
* NDUFAF8 (128065320): NADH dehydrogenase [ubiquinone] 1 alpha subcomplex assembly factor 8 [K24726]
